A KEGG organism pathway
Organism: Priestia flexa (Prokaryotes > Bacteria > Bacilli > Priestia)
Derived from the reference map by orthology, which does not show that the pathway is active here.

Reaction sequence 1
1. Tetrahydrofolate <=> 5,10-Methylenetetrahydrofolate. 5,10-Methylenetetrahydrofolate + Glycine + H2O <=> Tetrahydrofolate + L-Serine (R00945, EC 2.1.2.1). Catalysed by glycine hydroxymethyltransferase: BC359_01915.
2. 5,10-Methylenetetrahydrofolate <=> 5,10-Methenyltetrahydrofolate. 5,10-Methylenetetrahydrofolate + NADP+ <=> 5,10-Methenyltetrahydrofolate + NADPH (R01220, EC 1.5.1.5). Catalysed by methylenetetrahydrofolate dehydrogenase (NADP+) / methenyltetrahydrofolate cyclohydrolase: BC359_12845.
3. 5,10-Methenyltetrahydrofolate <=> 10-Formyltetrahydrofolate. 5,10-Methenyltetrahydrofolate + H2O <=> 10-Formyltetrahydrofolate + H+ (R01655, EC 3.5.4.9). Catalysed by methylenetetrahydrofolate dehydrogenase (NADP+) / methenyltetrahydrofolate cyclohydrolase: BC359_12845.
4. 10-Formyltetrahydrofolate <=> Tetrahydrofolate. Tetrahydrofolate + Formate + ATP <=> ADP + Orthophosphate + 10-Formyltetrahydrofolate (R00943, EC 6.3.4.3). Catalysed by formate--tetrahydrofolate ligase: BC359_13305.

Further reactions
5-Methyltetrahydrofolate <=> Tetrahydrofolate. 5-Methyltetrahydrofolate + L-Homocysteine <=> Tetrahydrofolate + L-Methionine (R00946, EC 2.1.1.13). Catalysed by 5-methyltetrahydrofolate--homocysteine methyltransferase: BC359_14595; methionine synthase / methylenetetrahydrofolate reductase (NADH): BC359_14590.
Tetrahydrofolate <=> 5,10-Methylenetetrahydrofolate. [Protein]-S8-aminomethyldihydrolipoyllysine + Tetrahydrofolate <=> Dihydrolipoylprotein + 5,10-Methylenetetrahydrofolate + Ammonia (R04125, EC 2.1.2.10). Catalysed by glycine cleavage system T protein (aminomethyltransferase): BC359_05310.
5,10-Methylenetetrahydrofolate <=> Dihydrofolate. dUMP + 5,10-Methylenetetrahydrofolate <=> Dihydrofolate + dTMP (R02101, EC 2.1.1.45). Catalysed by thymidylate synthase: BC359_07765.
Dihydrofolate <=> Tetrahydrofolate. Tetrahydrofolate + NAD+ <=> Dihydrofolate + NADH + H+ (R00936, EC 1.5.1.3). Catalysed by dihydrofolate reductase: BC359_07770.
Dihydrofolate <=> Tetrahydrofolate. Tetrahydrofolate + NADP+ <=> Dihydrofolate + NADPH + H+ (R00939, EC 1.5.1.3). Catalysed by dihydrofolate reductase: BC359_07770.
5,10-Methylenetetrahydrofolate => 5-Methyltetrahydrofolate. 5-Methyltetrahydrofolate + NAD+ <=> 5,10-Methylenetetrahydrofolate + NADH + H+ (R07168, EC 1.5.1.54). Catalysed by methionine synthase / methylenetetrahydrofolate reductase (NADH): BC359_14590.
5,10-Methenyltetrahydrofolate => Folinic acid. Folinic acid <=> 5,10-Methenyltetrahydrofolate + H2O (R02300, EC 2.1.2.10). Catalysed by glycine cleavage system T protein (aminomethyltransferase): BC359_05310.
Folinic acid => 5,10-Methenyltetrahydrofolate. ATP + Folinic acid + H+ <=> ADP + Orthophosphate + 5,10-Methenyltetrahydrofolate (R02301, EC 6.3.3.2). Catalysed by 5-formyltetrahydrofolate cyclo-ligase: BC359_05200.
5,10-Methenyltetrahydrofolate => Tetrahydrofolate. 5'-Phosphoribosylglycinamide + 5,10-Methenyltetrahydrofolate + H2O <=> 5'-Phosphoribosyl-N-formylglycinamide + Tetrahydrofolate (R04326, EC 2.1.2.2). Catalysed by phosphoribosylglycinamide formyltransferase 1: BC359_19595.
10-Formyltetrahydrofolate => Tetrahydrofolate. 10-Formyltetrahydrofolate + H2O <=> Formate + Tetrahydrofolate (R00944, EC 3.5.1.10). Catalysed by formyltetrahydrofolate deformylase: BC359_07760.
10-Formyltetrahydrofolate => Tetrahydrofolate. L-Methionyl-tRNA + 10-Formyltetrahydrofolate <=> Tetrahydrofolate + N-Formylmethionyl-tRNA (R03940, EC 2.1.2.9). Catalysed by methionyl-tRNA formyltransferase: BC359_06540.
10-Formyltetrahydrofolate <=> Tetrahydrofolate. 10-Formyltetrahydrofolate + 5'-Phosphoribosylglycinamide <=> Tetrahydrofolate + 5'-Phosphoribosyl-N-formylglycinamide (R04325, EC 2.1.2.2). Catalysed by phosphoribosylglycinamide formyltransferase 1: BC359_19595.
10-Formyltetrahydrofolate <=> Tetrahydrofolate. 10-Formyltetrahydrofolate + 1-(5'-Phosphoribosyl)-5-amino-4-imidazolecarboxamide <=> Tetrahydrofolate + 1-(5'-Phosphoribosyl)-5-formamido-4-imidazolecarboxamide (R04560, EC 2.1.2.3). Catalysed by phosphoribosylaminoimidazolecarboxamide formyltransferase / IMP cyclohydrolase: BC359_19590.
Folate => Tetrahydrofolate. Tetrahydrofolate + 2 NAD+ <=> Folate + 2 NADH + 2 H+ (R00937, EC 1.5.1.3). Catalysed by dihydrofolate reductase: BC359_07770.
Folate => Tetrahydrofolate. Tetrahydrofolate + 2 NADP+ <=> Folate + 2 NADPH + 2 H+ (R00940, EC 1.5.1.3). Catalysed by dihydrofolate reductase: BC359_07770.
Folate <=> Dihydrofolate. Dihydrofolate + NAD+ <=> Folate + NADH + H+ (R02235, EC 1.5.1.3). Catalysed by dihydrofolate reductase: BC359_07770.
Folate <=> Dihydrofolate. Dihydrofolate + NADP+ <=> Folate + NADPH + H+ (R02236, EC 1.5.1.3). Catalysed by dihydrofolate reductase: BC359_07770.

Name of this pathway: One carbon pool by folate - Priestia flexa
KEGG pathway bfx00670
Class: Metabolism > Metabolism of cofactors and vitamins

Modules complete in this genome
Tetrahydrofolate biosynthesis, GTP => THF (M00126)
C1-unit interconversion, prokaryotes (M00140)
Glycine cleavage system (M00621)
